# Amino acid metabolism > biosynthesis > aspartate family > aspartate-derived amino acids > isoleucine > dihydroxy-acid dehydratase

Organism: Dioscorea dumetorum
Source: MapMan bin assignment (PLAZA 5.0)

Genes assigned to this bin (2):
- DDU689G0498
- DDU584G0019

Identifier: 4.1.2.2.8.5
Parent bin: Amino acid metabolism > biosynthesis > aspartate family > aspartate-derived amino acids > isoleucine
